Gut microbiome atlas model msp_0508: Vitamin B6 metabolism
Organism: unclassified Bacteroidales (metagenomic species pangenome msp_0508)
13 reactions.
The model file names no subsystems; reactions are grouped by the subsystem or pathway that their identifiers have in BiGG, VMH, KEGG or MetaCyc, so a group may be only a fragment of its pathway.

1. Pyridoxamine-5'-phosphate:oxygen oxidoreductase (deaminating), EC 1.4.3.5
   H2O + O2 + Pyridoxamine phosphate => NH3 + Pyridoxal phosphate + H2O2  (cytosol)

2. Pyridoxamine:oxygen oxidoreductase (deaminating), EC 1.4.3.5
   H2O + O2 + PM => NH3 + H2O2 + Pyridoxal  (cytosol)

3. Pyridoxine:NADP+ 4-oxidoreductase, EC 1.1.1.65
   NADPH + H+ + Pyridoxal => NADP + Pyridoxol  (cytosol)

4. Pyridoxine:oxygen oxidoreductase (deaminating), EC 1.1.3.12, 1.4.3.5
   O2 + Pyridoxol => H2O2 + Pyridoxal  (cytosol)

5. ATP:pyridoxal 5'-phosphotransferase, EC 2.7.1.35
   ATP + Pyridoxol => ADP + Pyridoxine phosphate  (cytosol)

6. Pyridoxine 5-phosphate:oxygen oxidoreductase (deaminating), EC 1.4.3.5
   O2 + Pyridoxine phosphate => Pyridoxal phosphate + H2O2  (cytosol)

7. 4-Pyridoxolactone lactonohydrolase, EC 3.1.1.27
   H2O + 4-Pyridoxolactone => H+ + 4-Pyridoxate  (cytosol)

8. 4-phospho-D-erythronate:NAD+ 2-oxidoreductase, EC 1.1.1.290
   NAD + 4-Phosphoerythronate <=> NADH + H+ + 2-Oxo-3-hydroxy-4-phosphobutanoate  (cytosol)

9. O-Phospho-4-hydroxy-L-threonine:2-oxoglutarate aminotransferase, EC 2.6.1.52
   2-Oxoglutarate + 4-(Phosphonooxy)-threonine <=> L-Glutamate + 2-Oxo-3-hydroxy-4-phosphobutanoate  (cytosol)

10. O-Phospho-4-hydroxy-L-threonine phospho-lyase (adding water), EC 4.2.3.1
   H2O + 4-(Phosphonooxy)-threonine => Phosphate + H+ + 4-Hydroxy-L-threonine  (cytosol)

11. NAD-dependent threonine 4-phosphate dehydrogenase, EC 1.1.1.262
   NAD + 4-(Phosphonooxy)-threonine <=> NADH + H+ + 2-Amino-3-oxo-4-phosphonooxybutyrate  (cytosol)

12. rxn05116
   H+ + 2-Amino-3-oxo-4-phosphonooxybutyrate => CO2 + 3-Amino-2-oxopropyl phosphate  (cytosol)

13. pyridoxine 5'-phosphate synthase, EC 2.6.99.2
   1-deoxy-D-xylulose5-phosphate + 3-Amino-2-oxopropyl phosphate => 2 H2O + Phosphate + 2 H+ + Pyridoxine phosphate  (cytosol)